Glyoxylate and dicarboxylate metabolism - Anoxybacillus flavithermus
KEGG pathway afl00630
Organism: Anoxybacillus flavithermus (Prokaryotes > Bacteria > Bacilli > Anoxybacillus)
Projected from a reference pathway through KEGG orthologs, so not all of it need apply to this organism.
Class: Metabolism > Carbohydrate metabolism

Glyoxylate cycle (module M00012, complete in this genome)
Step 1: Acetyl-CoA + Oxaloacetate <=> Citrate. Citrate + CoA <=> Acetyl-CoA + H2O + Oxaloacetate (R00351, EC 2.3.3.1, 2.3.3.5). Catalysed by citrate synthase: citZ (Aflv_0504).
Step 2: Citrate <=> cis-Aconitate. Citrate <=> cis-Aconitate + H2O (R01325, EC 4.2.1.3). Catalysed by aconitate hydratase: citB (Aflv_1492).
Step 3: cis-Aconitate <=> Isocitrate. Isocitrate <=> cis-Aconitate + H2O (R01900, EC 4.2.1.3). Catalysed by aconitate hydratase: citB.
Step 4: Isocitrate => Glyoxylate. Isocitrate <=> Succinate + Glyoxylate (R00479, EC 4.1.3.1). Catalysed by isocitrate/methylisocitrate lyase: Aflv_2241.
Step 5: Acetyl-CoA + Glyoxylate <=> (S)-Malate. (S)-Malate + CoA <=> Acetyl-CoA + H2O + Glyoxylate (R00472, EC 2.3.3.9). Catalysed by malate synthase: Aflv_1570.
Step 6: (S)-Malate <=> Oxaloacetate. (S)-Malate + NAD+ <=> Oxaloacetate + NADH + H+ (R00342, EC 1.1.1.37). Catalysed by malate dehydrogenase: mdh (Aflv_0506).

Propanoyl-CoA metabolism, propanoyl-CoA => succinyl-CoA (module M00741, partly present)
Step 1: Propanoyl-CoA => (S)-Methylmalonyl-CoA. ATP + Propanoyl-CoA + HCO3- <=> ADP + Orthophosphate + (S)-Methylmalonyl-CoA (R01859, EC 6.4.1.3). Catalysed by propionyl-CoA carboxylase beta subunit: Aflv_0971.
Step 2: (S)-Methylmalonyl-CoA => (R)-Methylmalonyl-CoA. (R)-Methylmalonyl-CoA <=> (S)-Methylmalonyl-CoA (R02765, EC 5.1.99.1). Catalysed by methylmalonyl-CoA/ethylmalonyl-CoA epimerase: Aflv_0970.
Step 3: (R)-Methylmalonyl-CoA <=> Succinyl-CoA (R00833, EC 5.4.99.2). Catalysed by methylmalonyl-CoA mutase: Aflv_0965, Aflv_0966.

Further reactions
* Acetyl-CoA => Acetoacetyl-CoA. 2 Acetyl-CoA <=> CoA + Acetoacetyl-CoA (R00238, EC 2.3.1.9). Catalysed by acetyl-CoA C-acetyltransferase: mmgA (Aflv_2739).
* (2S)-Ethylmalonyl-CoA <=> (2R)-Ethylmalonyl-CoA (R09979, EC 5.1.99.1). Catalysed by methylmalonyl-CoA/ethylmalonyl-CoA epimerase: Aflv_0970.
* Glycolate + Oxygen <=> Glyoxylate + Hydrogen peroxide (R00475, EC 1.1.3.15). Catalysed by glycolate dehydrogenase FAD-linked subunit: Aflv_2029; glycolate dehydrogenase iron-sulfur subunit: Aflv_2030.
* Glycine => L-Serine. 5,10-Methylenetetrahydrofolate + Glycine + H2O <=> Tetrahydrofolate + L-Serine (R00945, EC 2.1.2.1). Catalysed by glycine hydroxymethyltransferase: glyA (Aflv_2713).
* Hydroxypyruvate => D-Glycerate. D-Glycerate + NAD+ <=> Hydroxypyruvate + NADH + H+ (R01388, EC 1.1.1.26). Catalysed by glyoxylate reductase: Aflv_2415.
* Glycine => Ammonia. Glycine + Tetrahydrofolate + NAD+ <=> 5,10-Methylenetetrahydrofolate + Ammonia + CO2 + NADH + H+ (R01221, EC 1.4.1.27). Catalysed by glycine cleavage system P protein (glycine dehydrogenase) subunit 1: gcvPA (Aflv_0916); glycine cleavage system P protein (glycine dehydrogenase) subunit 2: gcvPB (Aflv_0917); dihydrolipoyl dehydrogenase: lpdV (Aflv_0961), pdhD (Aflv_1891); glycine cleavage system T protein (aminomethyltransferase): gcvT (Aflv_0915); glycine cleavage system H protein: gcvH (Aflv_2478).
* Glycolaldehyde <=> Glycolate. Glycolaldehyde + NAD+ + H2O <=> Glycolate + NADH + H+ (R01333, EC 1.2.1.21). Catalysed by lactaldehyde dehydrogenase / glycolaldehyde dehydrogenase: gabD (Aflv_1182).
* Glycolate => Glyoxylate. Glycolate + Acceptor <=> Glyoxylate + Reduced acceptor (R00476, EC 1.1.99.14). Catalysed by glycolate dehydrogenase FAD-linked subunit: Aflv_2029; glycolate dehydrogenase iron-sulfur subunit: Aflv_2030.
* Glycolate <=> Glyoxylate. Glycolate + NAD+ <=> Glyoxylate + NADH + H+ (R00717, EC 1.1.1.26). Catalysed by glyoxylate reductase: Aflv_2415.
* L-Glutamate => L-Glutamine. ATP + L-Glutamate + Ammonia <=> ADP + Orthophosphate + L-Glutamine (R00253, EC 6.3.1.2). Catalysed by glutamine synthetase: glnA (Aflv_1403), glnA (Aflv_1507).
* D-Glycerate => 2-Phospho-D-glycerate. D-Glycerate + ATP <=> 2-Phospho-D-glycerate + ADP (R08572, EC 2.7.1.165). Catalysed by glycerate 2-kinase: Aflv_1157.
* Acetate => Acetyl-CoA. ATP + Acetate + CoA <=> AMP + Diphosphate + Acetyl-CoA (R00235, EC 6.2.1.1). Catalysed by acetyl-CoA synthetase: acsA (Aflv_0462), Aflv_0474.
* N-Formylderivatives => Formate. 10-Formyltetrahydrofolate + H2O <=> Formate + Tetrahydrofolate (R00944, EC 3.5.1.10). Catalysed by formyltetrahydrofolate deformylase: Aflv_1435.
* N-Formylderivatives => Formate. L-Formylkynurenine + H2O <=> Formate + L-Kynurenine (R01959, EC 3.5.1.9). Catalysed by arylformamidase: Aflv_0977.

Compounds on the reference map, across all species
Oxygen; CO2; Ammonia; Pyruvate; Acetyl-CoA; L-Glutamate; 2-Oxoglutarate; Hydrogen peroxide; Acetate; Oxaloacetate; Glycine; Succinate; Glyoxylate; Formate; L-Glutamine; L-Serine; Succinyl-CoA; Propanoyl-CoA; Glycerone phosphate; Butanoyl-CoA; (S)-Malate; Citrate; Glycolate; Hydroxypyruvate; 3-Phospho-D-glycerate; Oxalate; D-Glycerate; Glycolaldehyde; Isocitrate; Oxalyl-CoA; Acetoacetyl-CoA; cis-Aconitate; meso-Tartaric acid; 2-Phospho-D-glycerate; (S)-Methylmalonyl-CoA; Formyl-CoA; Crotonoyl-CoA; Pentanoyl-CoA; (R,R)-Tartaric acid; Dihydroxyfumarate; 2-Phosphoglycolate; 4-Hydroxy-2-oxoglutarate; 2-Hydroxy-3-oxopropanoate; D-Ribulose 1,5-bisphosphate; (R)-Methylmalonyl-CoA; Ethylene glycol; Mesaconate; 3-Ethylmalate; 3-Oxalomalate; 3-Propylmalate; Formyl phosphate; 2-Hydroxy-3-oxoadipate; 2-Hydroxy-3-oxosuccinate; trans-2,3-Epoxysuccinate; (R)-3-Hydroxybutanoyl-CoA; L-threo-3-Methylaspartate; L-Malyl-CoA; L-erythro-3-Methylmalyl-CoA; 2-Methylfumaryl-CoA; N-Formylderivatives; (2S)-Ethylmalonyl-CoA; (2S)-Methylsuccinyl-CoA; (2R)-Ethylmalonyl-CoA; D-Ribulose 1-phosphate

Modules complete in this genome
* Glyoxylate cycle (M00012)
* Glycine cleavage system (M00621)

Related pathways
* Glycolysis / Gluconeogenesis; Citrate cycle (TCA cycle); Pentose phosphate pathway; Ascorbate and aldarate metabolism; Fatty acid degradation; Purine metabolism; Alanine, aspartate and glutamate metabolism; Glycine, serine and threonine metabolism; Pyruvate metabolism; Carbon fixation by Calvin cycle; Vitamin B6 metabolism; Nitrogen metabolism
